Organism: Mycobacterium timonense. Proteins placed by automatic annotation (unreviewed entries).

Sub-pathway: UDP-alpha-D-glucuronate from UDP-alpha-D-glucose
Step 1 of 1: UDP-glucose 6-dehydrogenase (EC 1.1.1.22). Genes: udgA (MTIM_39980, A0A7I9ZAY4)
  UDP-alpha-D-glucose + 2 NAD(+) + H2O = UDP-alpha-D-glucuronate + 2 NADH + 3 H(+) [RHEA:23596]

Pathway: UDP-alpha-D-glucuronate biosynthesis (nucleotide-sugar biosynthesis) in Mycobacterium timonense.
